Organism: Zea mays
Source: MapMan bin assignment (MapMan store resource 537)

Genes assigned to this bin (10):
- LOC100194109 (Protein BRASSINAZOLE-RESISTANT 1)
- LOC100216929
- LOC100274111 (uncharacterized LOC100274111)
- LOC100278364 (uncharacterized LOC100278364)
- LOC100381940 (uncharacterized LOC100381940)
- LOC103627031 (protein BZR1 homolog 4)
- LOC103633350 (protein BZR1 homolog 1-like)
- LOC103649675 (uncharacterized LOC103649675)
- Zm00001d053543
- Zm00001d053975

MapMan bin: RNA biosynthesis > transcriptional regulation > transcription factor (BZR)
Identifier: 15.5.36
Parent bin: RNA biosynthesis > transcriptional regulation
